Protein translocation > nucleus > nucleocytoplasmic transport > nuclear pore complex (NPC) > outer ring > scaffold nucleoporin (NUP43)
Brachypodium distachyon, MapMan bin assignment (PLAZA 5.0)

Identifier: 23.5.1.1.1.6
Parent bin: Protein translocation > nucleus > nucleocytoplasmic transport > nuclear pore complex (NPC) > outer ring

Genes assigned to this bin (1):
- LOC100834630 (nuclear pore complex protein NUP43)
